A KEGG organism pathway
Organism: Bacteroides finegoldii (Prokaryotes > Bacteria > Bacteroidota > Bacteroides)
Projected from a reference pathway through KEGG orthologs, so not all of it need apply to this organism.
Only part of this genome's gene assignments is listed here.

## Reactions
L-Tyrosine => L-Tyrosyl-tRNA(Tyr). ATP + L-Tyrosine + tRNA(Tyr) <=> AMP + Diphosphate + L-Tyrosyl-tRNA(Tyr) (R02918, EC 6.1.1.1). Catalysed by tyrosyl-tRNA synthetase: tyrS (BFINE_11120).
L-Arginine => L-Arginyl-tRNA(Arg). ATP + L-Arginine + tRNA(Arg) <=> AMP + Diphosphate + L-Arginyl-tRNA(Arg) (R03646, EC 6.1.1.19). Catalysed by arginyl-tRNA synthetase: argS (BFINE_14970).
L-Asparagine => L-Asparaginyl-tRNA(Asn). ATP + L-Asparagine + tRNA(Asn) <=> AMP + Diphosphate + L-Asparaginyl-tRNA(Asn) (R03648, EC 6.1.1.22). Catalysed by asparaginyl-tRNA synthetase: asnS (BFINE_17960).
L-Cysteine => L-Cysteinyl-tRNA(Cys). ATP + L-Cysteine + tRNA(Cys) <=> AMP + Diphosphate + L-Cysteinyl-tRNA(Cys) (R03650, EC 6.1.1.16). Catalysed by cysteinyl-tRNA synthetase: BFINE_06810.
Glycine => Glycyl-tRNA(Gly). ATP + Glycine + tRNA(Gly) <=> AMP + Diphosphate + Glycyl-tRNA(Gly) (R03654, EC 6.1.1.14). Catalysed by glycyl-tRNA synthetase: glyQS (BFINE_04230).
L-Histidine => L-Histidyl-tRNA(His). ATP + L-Histidine + tRNA(His) <=> AMP + Diphosphate + L-Histidyl-tRNA(His) (R03655, EC 6.1.1.21). Catalysed by histidyl-tRNA synthetase: hisS (BFINE_53900).
L-Isoleucine => L-Isoleucyl-tRNA(Ile). ATP + L-Isoleucine + tRNA(Ile) <=> AMP + Diphosphate + L-Isoleucyl-tRNA(Ile) (R03656, EC 6.1.1.5). Catalysed by isoleucyl-tRNA synthetase: ileS (BFINE_36650).
L-Leucine => L-Leucyl-tRNA. ATP + L-Leucine + tRNA(Leu) <=> AMP + Diphosphate + L-Leucyl-tRNA (R03657, EC 6.1.1.4). Catalysed by leucyl-tRNA synthetase: leuS (BFINE_11910).
L-Lysine => L-Lysyl-tRNA. ATP + L-Lysine + tRNA(Lys) <=> AMP + Diphosphate + L-Lysyl-tRNA (R03658, EC 6.1.1.6). Catalysed by lysyl-tRNA synthetase, class II: lysS (BFINE_57890).
L-Methionine => L-Methionyl-tRNA. ATP + L-Methionine + tRNA(Met) <=> AMP + Diphosphate + L-Methionyl-tRNA (R03659, EC 6.1.1.10). Catalysed by methionyl-tRNA synthetase: metG (BFINE_14150).
L-Phenylalanine => L-Phenylalanyl-tRNA(Phe). ATP + L-Phenylalanine + tRNA(Phe) <=> AMP + Diphosphate + L-Phenylalanyl-tRNA(Phe) (R03660, EC 6.1.1.20). Catalysed by phenylalanyl-tRNA synthetase alpha chain: pheS (BFINE_52170).
L-Proline => L-Prolyl-tRNA(Pro). ATP + L-Proline + tRNA(Pro) <=> AMP + Diphosphate + L-Prolyl-tRNA(Pro) (R03661, EC 6.1.1.15). Catalysed by prolyl-tRNA synthetase: proS (BFINE_37920).
L-Threonine => L-Threonyl-tRNA(Thr). ATP + L-Threonine + tRNA(Thr) <=> AMP + Diphosphate + L-Threonyl-tRNA(Thr) (R03663, EC 6.1.1.3). Catalysed by threonyl-tRNA synthetase: BFINE_42980.
L-Tryptophan => L-Tryptophanyl-tRNA(Trp). ATP + L-Tryptophan + tRNA(Trp) <=> AMP + Diphosphate + L-Tryptophanyl-tRNA(Trp) (R03664, EC 6.1.1.2). Catalysed by tryptophanyl-tRNA synthetase: BFINE_17880.
L-Aspartate => L-Aspartyl-tRNA(Asp). tRNA(Asp) + L-Aspartate + ATP <=> L-Aspartyl-tRNA(Asp) + Diphosphate + AMP (R05577, EC 6.1.1.12). Catalysed by aspartyl-tRNA synthetase: aspS (BFINE_37120).
L-Glutamate => L-Glutamyl-tRNA(Glu). tRNA(Glu) + L-Glutamate + ATP <=> L-Glutamyl-tRNA(Glu) + Diphosphate + AMP (R05578, EC 6.1.1.17). Catalysed by glutamyl-tRNA synthetase: gltX (BFINE_04780).

## Other genes on the map
BFINE_t00370: tRNA-Asp [K14221]
BFINE_t00350: tRNA-Cys [K14222]
BFINE_t00680: tRNA-Phe [K14231]

This pathway is Aminoacyl-tRNA biosynthesis - Bacteroides finegoldii.
KEGG pathway bfin00970
Class: Genetic Information Processing > Translation
